5-phospho-alpha-D-ribose 1-diphosphate biosynthesis in Sphingomonas populi

Class: Metabolic intermediate biosynthesis. Proteins placed by automatic annotation (unreviewed entries).

Sub-pathway: 5-phospho-alpha-D-ribose 1-diphosphate from D-ribose 5-phosphate (route I)
Step 1 of 1: ribose-phosphate diphosphokinase (EC 2.7.6.1). Genes: prs (EWE75_15360, A0A4Q6XUB2)
  D-ribose 5-phosphate + ATP = 5-phospho-alpha-D-ribose 1-diphosphate + AMP + H(+) [RHEA:15609]
